# alpha-Linolenic acid metabolism - Oryzias melastigma (Indian medaka)
KEGG pathway oml00592
Organism: Oryzias melastigma (Indian medaka) (Eukaryotes > Animals > Fishes > other Teleostei)
The steps and any description are KEGG's general ones. This genome's genes are matched to them by orthology.
Class: Metabolism > Lipid metabolism

[Reactions]
- OPC8-CoA => trans-2-Enoyl-OPC8-CoA. OPC8-CoA + FAD <=> trans-2-Enoyl-OPC8-CoA + FADH2 (R07888, EC 1.3.3.6). Catalysed by acyl-CoA oxidase: acox3 (112139549), acox1 (112157070).
- 3-Oxo-OPC8-CoA => OPC6-CoA. OPC6-CoA + Acetyl-CoA <=> CoA + 3-Oxo-OPC8-CoA (R07891, EC 2.3.1.16). Catalysed by acetyl-CoA acyltransferase 1: acaa1 (112143526).
- OPC6-CoA => trans-2-Enoyl-OPC6-CoA. OPC6-CoA + FAD <=> trans-2-Enoyl-OPC6-CoA + FADH2 (R07892, EC 1.3.3.6). Catalysed by acyl-CoA oxidase: acox3, acox1.
- 3-Oxo-OPC6-CoA => OPC4-CoA. OPC4-CoA + Acetyl-CoA <=> CoA + 3-Oxo-OPC6-CoA (R07895, EC 2.3.1.16). Catalysed by acetyl-CoA acyltransferase 1: acaa1.
- OPC4-CoA => trans-2-Enoyl-OPC4-CoA. OPC4-CoA + FAD <=> trans-2-Enoyl-OPC4-CoA + FADH2 (R07896, EC 1.3.3.6). Catalysed by acyl-CoA oxidase: acox3, acox1.
- 3-Oxo-OPC4-CoA => (+)-7-Isojasmonic acid CoA. (+)-7-Isojasmonic acid CoA + Acetyl-CoA <=> CoA + 3-Oxo-OPC4-CoA (R07899, EC 2.3.1.16). Catalysed by acetyl-CoA acyltransferase 1: acaa1.
- (9Z,12Z,15Z)-Octadecatrienoic acid => Stearidonic acid. (9Z,12Z,15Z)-Octadecatrienoic acid + Reduced acceptor + Oxygen <=> Stearidonic acid + Acceptor + 2 H2O (R07861, EC 1.14.19.-). Catalysed by acyl-CoA 6-desaturase (Delta-6 desaturase): 112139866, 112151777, 112151778.
- Phosphatidylcholine => (9Z,12Z,15Z)-Octadecatrienoic acid. Phosphatidylcholine + H2O <=> 1-Acyl-sn-glycero-3-phosphocholine + (9Z,12Z,15Z)-Octadecatrienoic acid (R07859, EC 3.1.1.4). Catalysed by secretory phospholipase A2: pla2g10 (112146623), 112148339, pla2g1b (112148563), proca1 (112150023), pla2g12a (112157025), 112157548, pla2g12b (112161997), 112163319; phospholipase B1, membrane-associated: plb1 (112147510), si:dkey-177p2.18 (112157688); cytosolic phospholipase A2: pla2g4ab (112150852); calcium-independent phospholipase A2: pla2g6 (112137092); HRAS-like suppressor 3: 112138179, 112153756, plaat1l (112156836).
- Phosphatidylcholine => (9Z,12Z,15Z)-Octadecatrienoic acid. Phosphatidylcholine + H2O <=> 2-Acyl-sn-glycero-3-phosphocholine + (9Z,12Z,15Z)-Octadecatrienoic acid (R07860, EC 3.1.1.32). Catalysed by HRAS-like suppressor 3: 112138179, 112153756, plaat1l.
